# Enterobacter sp. Crenshaw

Carbohydrate-active enzymes of this genome, by CAZy family (locus or protein name [GenBank protein]).
Taxonomy ID: 1977566
Lineage: cellular organisms; Bacteria; Pseudomonadati; Pseudomonadota; Gammaproteobacteria; Enterobacterales; Enterobacteriaceae; Enterobacter; unclassified Enterobacter
Glycoside Hydrolases (GH) in 63 proteins; GlycosylTransferases (GT) in 44 proteins; Carbohydrate Esterases (CE) in 5 proteins; Carbohydrate-Binding Modules (CBM) in 11 proteins

GH1 (6): B7P19_14975 [AUM04445.1]; B7P19_16335 [AUM04698.1]; B7P19_06605 [AUM02867.1]; B7P19_00190 [AUM01683.1]; B7P19_18365 [AUM05073.1]; B7P19_17450 [AUM04902.1]
GH2 (1): B7P19_04875 (LacZ) [AUM02547.2]
GH3 (3): B7P19_08275 [AUM05851.1]; B7P19_09190 [AUM03355.1]; B7P19_14935 [AUM04437.1]
GH4 (3): B7P19_00075 [AUM01662.1]; B7P19_08980 [AUM03314.1]; B7P19_16545 [AUM04738.1]
GH5 (1): B7P19_02485 [AUM02101.1]
GH8 (2): B7P19_21160 [AUM05587.1]; B7P19_21120 [AUM05579.1]
GH13 (6): B7P19_10950 [AUM03683.1]; B7P19_12255 [AUM03935.1]; B7P19_02335 [AUM02075.1]; B7P19_11425 [AUM03775.1]; B7P19_00735 [AUM01786.1]; B7P19_14075 [AUM05894.1]
GH18+CBM5+CBM5 (1): B7P19_06985 [AUM02940.1]
GH19 (1): B7P19_08640 [AUM03247.1]
GH19+CBM73 (1): B7P19_06995 [AUM02942.1]
GH20 (1): B7P19_02355 [AUM02078.1]
GH23 (5): B7P19_18620 [AUM05117.1]; B7P19_16685 [AUM04766.1]; B7P19_03035 [AUM02197.1]; B7P19_13260 [AUM04120.1]; B7P19_06990 [AUM02941.1]
GH23+CBM50+CBM50 (1): B7P19_04015 [AUM02381.1]
GH24 (4): B7P19_09770 [AUM03458.1]; B7P19_12665 [AUM04014.1]; B7P19_19205 [AUM05225.1]; B7P19_01500 [AUM01923.1]
GH31 (2): B7P19_06630 [AUM02872.1]; B7P19_00395 [AUM01720.1]
GH32 (1): B7P19_11530 [AUM03795.1]
GH36 (1): B7P19_21935 [AUM05723.1]
GH37 (2): B7P19_13240 (TreA) [AUM04116.1]; B7P19_21045 (TreF) [AUM05566.1]
GH43 (1): B7P19_03540 [AUM02296.1]
GH65 (1): B7P19_12220 [AUM03928.1]
GH73 (3): B7P19_08140 [AUM03158.1]; B7P19_00745 [AUM01787.1]; B7P19_13080 [AUM04086.1]
GH77 (1): B7P19_20725 [AUM05504.1]
GH102 (1): B7P19_17860 [AUM04981.1]
GH103 (1): B7P19_17370 [AUM04886.2]
GH105 (1): B7P19_13705 [AUM05893.1]
GH186 (2): B7P19_07980 (MdoG) [AUM03126.1]; B7P19_11020 [AUM03697.1]
GHnc (2): B7P19_00105 [AUM01668.1]; B7P19_08230 (YceG) [AUM03175.1]
GT2 (13): B7P19_00510 [AUM01742.1]; B7P19_20940 [AUM05546.1]; B7P19_00500 [AUM01740.1]; B7P19_14665 [AUM04386.1]; B7P19_14685 [AUM04390.1]; B7P19_20865 [AUM05531.1]; B7P19_14560 [AUM04365.1]; B7P19_00585 [AUM01757.1]; B7P19_00540 [AUM01748.1]; B7P19_21130 (BcsA) [AUM05581.1]; B7P19_18710 [AUM05134.1]; B7P19_14545 [AUM04362.1]; B7P19_07985 [AUM03127.1]
GT4 (5): B7P19_14640 [AUM04381.1]; B7P19_14610 [AUM04375.1]; B7P19_00520 [AUM01744.1]; B7P19_00580 [AUM01756.1]; B7P19_00515 [AUM01743.1]
GT5 (1): B7P19_20765 [AUM05512.1]
GT9 (3): B7P19_00550 [AUM01750.1]; B7P19_00555 [AUM01751.1]; B7P19_00525 [AUM01745.1]
GT17 (1): B7P19_13530 [AUM04172.1]
GT19 (1): B7P19_03860 [AUM02358.1]
GT20 (1): B7P19_13845 [AUM04232.1]
GT26 (1): B7P19_21470 [AUM05639.1]
GT28 (1): B7P19_03440 [AUM02277.1]
GT30 (1): B7P19_00505 [AUM01741.1]
GT35 (2): B7P19_20730 [AUM05505.1]; B7P19_20760 [AUM05511.1]
GT51 (4): B7P19_03705 [AUM02327.1]; B7P19_19810 [AUM05336.1]; B7P19_20625 [AUM05486.1]; B7P19_16530 [AUM04735.1]
GT56 (1): B7P19_21480 [AUM05641.1]
GT83 (1): B7P19_20925 [AUM05543.1]
GT84+GH189+GH94 (1): B7P19_09725 [AUM03451.1]
GT119 (2): B7P19_03435 (FtsW) [AUM02276.1]; B7P19_05805 (MrdB) [AUM02727.1]
GT120 (1): B7P19_21475 (WzyE) [AUM05640.1]
GT121 (1): B7P19_00535 [AUM01747.1]
GT132 (1): B7P19_14565 [AUM04366.1]
GTnc (2): B7P19_08655 [AUM03250.1]; B7P19_14675 [AUM04388.1]
CE4 (1): B7P19_07655 [AUM03068.1]
CE4+GH153 (1): B7P19_18705 [AUM05133.1]
CE8 (1): B7P19_06315 [AUM02812.1]
CE9 (1): B7P19_05955 [AUM02749.1]
CE11 (1): B7P19_03470 [AUM02283.1]
CBM34+GH13 (1): B7P19_04555 [AUM02486.1]
CBM48+GH13 (3): B7P19_20775 [AUM05514.1]; B7P19_11420 [AUM03774.1]; B7P19_11430 [AUM03776.1]
CBM50 (3): B7P19_17605 (NlpD) [AUM04933.1]; B7P19_18295 [AUM05059.1]; B7P19_13610 [AUM04188.1]
CBMnc+GH13 (1): B7P19_20780 [AUM05930.1]